Tetrahydrofolate interconversion in Chrysemys picta bellii

Class: One-carbon metabolism. Proteins placed by automatic annotation (unreviewed entries).

Member: glycine hydroxymethyltransferase (EC 2.1.2.1). Genes: SHMT2 (A0A8C3HJS0), SHMT1 (A0A8C3IB37)
  (6R)-5,10-methylene-5,6,7,8-tetrahydrofolate + glycine + H2O = (6S)-5,6,7,8-tetrahydrofolate + L-serine [RHEA:15481]
Member: methylenetetrahydrofolate reductase (NADPH) (EC 1.5.1.53); methylenetetrahydrofolate reductase [NAD(P)H] (EC 1.5.1.20). Genes: MTHFR (A0A8C3IEK2)
  (6S)-5-methyl-5,6,7,8-tetrahydrofolate + NADP(+) = (6R)-5,10-methylene-5,6,7,8-tetrahydrofolate + NADPH + H(+) [RHEA:19817]
Member: formate--tetrahydrofolate ligase (EC 6.3.4.3). Genes: MTHFD1L (A0A8C3HVC2)
  (6S)-5,6,7,8-tetrahydrofolate + formate + ATP = (6R)-10-formyltetrahydrofolate + ADP + phosphate [RHEA:20221]
Member: methenyltetrahydrofolate cyclohydrolase (EC 3.5.4.9); formate--tetrahydrofolate ligase (EC 6.3.4.3). Genes: MTHFD1 (A0A8C3ICE2)
  (6R)-5,10-methenyltetrahydrofolate + H2O = (6R)-10-formyltetrahydrofolate + H(+) [RHEA:23700]
  (6S)-5,6,7,8-tetrahydrofolate + formate + ATP = (6R)-10-formyltetrahydrofolate + ADP + phosphate [RHEA:20221]
